Organism: Gottschalkia purinilytica. Proteins placed by automatic annotation (unreviewed entries).

Sub-pathway: propanoate from L-threonine
Step 1 of 4: threonine ammonia-lyase (EC 4.3.1.19). Genes: tdcB (CLPU_8c00770, A0A0L0WA57)
  L-threonine = 2-oxobutanoate + NH4(+) [RHEA:22108]

Pathway: L-threonine degradation via propanoate pathway (amino-acid degradation) in Gottschalkia purinilytica.
